Thiamine metabolism - Schleiferilactobacillus harbinensis
KEGG pathway lhb00730
Organism: Schleiferilactobacillus harbinensis (Prokaryotes > Bacteria > Bacilli > Schleiferilactobacillus)
The steps and any description are KEGG's general ones. This genome's genes are matched to them by orthology.
Class: Metabolism > Metabolism of cofactors and vitamins

Reactions:
* Adenylyl-[sulfur-carrier protein] => Thiocarboxy-[sulfur-carrier protein]. [Enzyme]-S-sulfanylcysteine + Adenylyl-[sulfur-carrier protein] + Reduced acceptor <=> AMP + Thiocarboxy-[sulfur-carrier protein] + [Enzyme]-cysteine + Acceptor (R07461, EC 2.8.1.4). Catalysed by tRNA uracil 4-sulfurtransferase: thiI (D1010_07835).
* 4-Amino-2-methyl-5-(phosphooxymethyl)pyrimidine => 4-Amino-5-hydroxymethyl-2-methylpyrimidine diphosphate. ATP + 4-Amino-2-methyl-5-(phosphooxymethyl)pyrimidine <=> ADP + 4-Amino-5-hydroxymethyl-2-methylpyrimidine diphosphate (R04509, EC 2.7.4.7). Catalysed by hydroxymethylpyrimidine/phosphomethylpyrimidine kinase: thiD (D1010_00580).
* Thiamin monophosphate => Thiamine. Thiamin monophosphate + H2O <=> Thiamine + Orthophosphate (R02135, EC 3.1.3.100). Catalysed by ribosome biogenesis GTPase / thiamine phosphate phosphatase: rsgA (D1010_02290), rsgA (D1010_10665).
* Thiamine => Thiamin diphosphate. ATP + Thiamine <=> AMP + Thiamin diphosphate (R00619, EC 2.7.6.2). Catalysed by thiamine pyrophosphokinase: D1010_10655.
* 4-Amino-5-hydroxymethyl-2-methylpyrimidine => 4-Amino-2-methyl-5-(phosphooxymethyl)pyrimidine. ATP + 4-Amino-5-hydroxymethyl-2-methylpyrimidine <=> ADP + 4-Amino-2-methyl-5-(phosphooxymethyl)pyrimidine (R03471, EC 2.7.1.49). Catalysed by hydroxymethylpyrimidine/phosphomethylpyrimidine kinase: thiD.
* Thiamin diphosphate => Thiamin monophosphate. Thiamin diphosphate + H2O <=> Thiamin monophosphate + Orthophosphate (R00615, EC 3.6.1.-). Catalysed by ribosome biogenesis GTPase / thiamine phosphate phosphatase: rsgA.
* Thiamin diphosphate => Thiamin triphosphate. Thiamin diphosphate + ADP <=> Thiamin triphosphate + AMP (R11319, EC 2.7.4.3). Catalysed by adenylate kinase: D1010_04245.
* [Enzyme]-cysteine + L-Cysteine => [Enzyme]-S-sulfanylcysteine. [Enzyme]-cysteine + L-Cysteine <=> [Enzyme]-S-sulfanylcysteine + L-Alanine (R07460, EC 2.8.1.7). Catalysed by cysteine desulfurase: D1010_07830, D1010_08035.
